Pathway: Vitamin B6 metabolism - Paenibacillus chitinolyticus
KEGG pathway pchi00750
Organism: Paenibacillus chitinolyticus (Prokaryotes > Bacteria > Bacilli > Paenibacillus)
The steps and any description are KEGG's general ones. This genome's genes are matched to them by orthology.
Class: Metabolism > Metabolism of cofactors and vitamins

## Reactions
- 2-Oxo-3-hydroxy-4-phosphobutanoate <=> O-Phospho-4-hydroxy-L-threonine. O-Phospho-4-hydroxy-L-threonine + 2-Oxoglutarate <=> 2-Oxo-3-hydroxy-4-phosphobutanoate + L-Glutamate (R05085, EC 2.6.1.52). Catalysed by phosphoserine aminotransferase: PC41400_07340.
- D-Ribose 5-phosphate + D-Glyceraldehyde 3-phosphate + L-Glutamine => Pyridoxal phosphate. D-Ribose 5-phosphate + D-Glyceraldehyde 3-phosphate + L-Glutamine <=> Pyridoxal phosphate + L-Glutamate + 3 H2O + Orthophosphate (R10089, EC 4.3.3.6). Catalysed by pyridoxal 5'-phosphate synthase pdxS subunit: PC41400_02175; pyridoxal 5'-phosphate synthase pdxT subunit: PC41400_02180.
- O-Phospho-4-hydroxy-L-threonine => 4-Hydroxy-L-threonine. O-Phospho-4-hydroxy-L-threonine + H2O <=> 4-Hydroxy-L-threonine + Orthophosphate (R05086, EC 4.2.3.1). Catalysed by threonine synthase: PC41400_24330, thrC (PC41400_28105).
- Pyridoxal => Pyridoxal phosphate. ATP + Pyridoxal <=> ADP + Pyridoxal phosphate (R00174, EC 2.7.1.35). Catalysed by pyridoxine kinase: thiD (PC41400_13565).
- Pyridoxine => Pyridoxine phosphate. ATP + Pyridoxine <=> ADP + Pyridoxine phosphate (R01909, EC 2.7.1.35). Catalysed by pyridoxine kinase: thiD.
- Pyridoxamine => Pyridoxamine phosphate. ATP + Pyridoxamine <=> ADP + Pyridoxamine phosphate (R02493, EC 2.7.1.35). Catalysed by pyridoxine kinase: thiD.

## Modules complete in this genome
- Pyridoxal phosphate biosynthesis, R5P + glyceraldehyde-3P + glutamine => pyridoxal-P (M00916)
